Pyruvate fermentation to lactate in Stemphylium lycopersici

Class: Fermentation. Proteins placed by automatic annotation (unreviewed entries).

Sub-pathway: (S)-lactate from pyruvate
Step 1 of 1: L-lactate dehydrogenase (EC 1.1.1.27). Genes: DDE83_008748 (A0A364MSG7), DDE83_004767 (A0A364N4K4)
  (S)-lactate + NAD(+) = pyruvate + NADH + H(+) [RHEA:23444]
